Pinene, camphor and geraniol degradation - Deinococcus rubellus
KEGG pathway drb00907
Organism: Deinococcus rubellus (Prokaryotes > Bacteria > Deinococcota > Deinococcus)
Projected from a reference pathway through KEGG orthologs, so not all of it need apply to this organism.
Class: Metabolism > Metabolism of terpenoids and polyketides

## Reactions
- 7-Methyl-3-oxo-6-octenoyl-CoA => 5-Methylhex-4-enoyl-CoA. 7-Methyl-3-oxo-6-octenoyl-CoA + CoA <=> 5-Methylhex-4-enoyl-CoA + Acetyl-CoA (R08091, EC 2.3.1.16). Catalysed by acetyl-CoA acyltransferase: N0D28_14605, N0D28_14855.
- 5-Methyl-3-oxo-4-hexenoyl-CoA => 3-Methylcrotonyl-CoA. 5-Methyl-3-oxo-4-hexenoyl-CoA + CoA <=> 3-Methylcrotonyl-CoA + Acetyl-CoA (R08095, EC 2.3.1.16). Catalysed by acetyl-CoA acyltransferase: N0D28_14605, N0D28_14855.
